One subsystem of 2561898.4 (emmamglass/ProbioticsAndWomensHealth), a genome-scale metabolic model of Candidatus Campylobacter infans: 10 reactions and 11 genes.
The model file names no subsystems; reactions are grouped by the subsystem or pathway that their identifiers have in BiGG, VMH, KEGG or MetaCyc, so a group may be only a fragment of its pathway.
Identifiers like tni:TVNIR_3182 are KEGG genes, often of other species, which seem to stand in for this genome's matching genes.

reaction | equation | compartment | EC | gene rule | PMID
ATP:(R)-glycerate 2-phosphotransferase | ATP + Glycerate <-> ADP + 2-Phospho-D-glycerate + H+ | cytosol | 2.7.1.-, 2.7.1.165, 2.7.1.31 | tni:TVNIR_3182 | -
5-phosphoribose isomerase | ribose-5-phosphate <-> D-Ribulose5-phosphate | cytosol | 5.3.1.6 | chyo:CHH_0593 or pcay:FRD00_24375 | -
Erythrose-4-Phosphate Epimerase | D-Ribulose5-phosphate <-> D-Xylulose5-phosphate | cytosol | 5.1.3.1 | cff:CFF8240_0861 | -
Transketolase | D-Xylulose5-phosphate + alpha-D-Ribose 5-phosphate <-> Glyceraldehyde3-phosphate + Sedoheptulose7-phosphate | cytosol | 2.2.1.1 | clx:CLAN_1539 | -
2-Deoxy-D-Ribose-5-Phosphate Acetaldehyde-Lyase (D-Glyceraldehyde-3-Phosphate-Forming) | deoxyribose-5-phosphate <-> Acetaldehyde + Glyceraldehyde3-phosphate | cytosol | 4.1.2.4 | tid:Thein_0176 | -
D-Fructose 6-phosphate:D-glyceraldehyde-3-phosphate glycolaldehyde transferase | D-Xylulose5-phosphate + D-Erythrose4-phosphate <-> Glyceraldehyde3-phosphate + 6-O-phosphonato-beta-D-fructofuranose | cytosol | 2.2.1.1 | clx:CLAN_1539 | -
Transaldolase | Glyceraldehyde3-phosphate + Sedoheptulose7-phosphate <-> D-fructose-6-phosphate + D-Erythrose4-phosphate | cytosol | 2.2.1.2 | caj:CIG1485E_0348 | -
Phosphogluconate Dehydrogenase (Decarboxylating) | 6-Phospho-D-gluconate + NADP <-> NADPH + CO2 + D-Ribulose5-phosphate | cytosol | 1.1.1.351, 1.1.1.44 | snu:SPNA45_01674 | -
5-phosphoribose pyrophosphorylase | ATP + ribose-5-phosphate <-> AMP + H+ + PRPP | cytosol | 2.7.6.1 | chyo:CHH_1515 | -
Phosphoglucomutase | Ribose 1-phosphate <-> alpha-D-Ribose 5-phosphate | cytosol | 5.4.2.2, 5.4.2.7 | scou:SCORR_v1c07590 or chyo:CHH_0405 | -

Subsystem: Pentose phosphate pathway